One subsystem of EMBL GEMs Sunxiuqinia elliptica CGMCC 1 9156, a genome-scale metabolic model of Sunxiuqinia elliptica CGMCC 1 9156: 92 reactions and 84 genes.
The model file names no subsystems; reactions are grouped by the subsystem or pathway that their identifiers have in BiGG, VMH, KEGG or MetaCyc, so a group may be only a fragment of its pathway.

1. S-Propane-1,2-diol facilitated transport
   (S)-Propane-1,2-diol [extracellular space] <=> (S)-Propane-1,2-diol [cytosol]

2. 5-dehydro-D-gluconate reductase, EC 1.1.1.69
   5-Dehydro-D-gluconate + H+ + Nicotinamide adenine dinucleotide phosphate - reduced <=> D-Gluconate + Nicotinamide adenine dinucleotide phosphate  (cytosol)
   Genes: WP_093919840.1

3. Arabinose-5-phosphate isomerase, EC 5.3.1.13
   D-Ribulose 5-phosphate <=> D-Arabinose 5-phosphate  (cytosol)
   Genes: WP_093919069.1

4. N-acetylmuramate 6-phosphate hydrolase, EC 4.2.1.126
   N-acetylmuramate 6-phosphate + H2O => N-Acetyl-D-glucosamine 6-phosphate + D-Lactate  (cytosol)
   Genes: WP_093918012.1

5. N-acetylglucosamine-6-phosphate deacetylase, EC 3.5.1.25
   N-Acetyl-D-glucosamine 6-phosphate + H2O => Acetate + D-Glucosamine 6-phosphate  (cytosol)
   Genes: WP_093920780.1

6. Glucosamine-6-phosphate deaminase, EC 3.5.99.6
   D-Glucosamine 6-phosphate + H2O => D-Fructose 6-phosphate + Ammonium  (cytosol)
   Genes: WP_093918373.1 or WP_093919751.1 or WP_093920778.1

7. D-fructose 6-phosphate phosphatase
   D-Fructose 6-phosphate + H2O => D-Fructose + Phosphate  (cytosol)
   Genes: WP_093919705.1

8. Hexokinase (D-fructose:ATP), EC 2.7.1.4
   ATP + D-Fructose => ADP + D-Fructose 6-phosphate + H+  (cytosol)
   Genes: WP_093917854.1

9. Mannose-6-phosphate isomerase, EC 5.3.1.8
   D-Mannose 6-phosphate <=> D-Fructose 6-phosphate  (cytosol)
   Genes: WP_093918487.1 or WP_093919274.1 or WP_093920961.1

10. Sorbitol-6-phosphate dehydrogenase, EC 1.1.1.140
   Nicotinamide adenine dinucleotide + D-Sorbitol 6-phosphate <=> D-Fructose 6-phosphate + H+ + Nicotinamide adenine dinucleotide - reduced  (cytosol)
   Genes: WP_093918794.1

11. Xylose isomerase, EC 5.3.1.5
   D-Glucose <=> D-Fructose  (cytosol)
   Genes: WP_093918836.1

12. N-Acetylneuraminate lyase, EC 4.1.3.3
   N-Acetylneuraminate => N-Acetyl-D-mannosamine + Pyruvate  (cytosol)
   Genes: WP_093919938.1

13. Allantoate amidohydrolase, EC 3.5.3.9
   Allantoate + 2 H+ + 2 H2O => CO2 + 2 Ammonium + (-)-Ureidoglycolate  (cytosol)

14. Altronate hydrolase, EC 4.2.1.7
   D-Altronate => 2-Dehydro-3-deoxy-D-gluconate + H2O  (cytosol)
   Genes: WP_093920404.1

15. 2-dehydro-3-deoxygluconokinase, EC 2.7.1.45
   2-Dehydro-3-deoxy-D-gluconate + ATP => 2-Dehydro-3-deoxy-D-gluconate 6-phosphate + ADP + H+  (cytosol)
   Genes: WP_093920366.1 or WP_093920369.1

16. L-fucose isomerase, EC 5.3.1.3
   D Arabinose <=> D-Ribulose  (cytosol)
   Genes: WP_093919414.1 or WP_093920580.1

17. L-arabinose isomerase, EC 5.3.1.4
   L-Arabinose <=> L-Ribulose  (cytosol)

18. L-ribulokinase (L-ribulose), EC 2.7.1.16
   ATP + L-Ribulose => ADP + H+ + L-Ribulose 5-phosphate  (cytosol)
   Genes: WP_093920500.1

19. L-ribulose-phosphate 4-epimerase, EC 5.1.3.4
   L-Ribulose 5-phosphate <=> D-Xylulose 5-phosphate  (cytosol)

20. Arginine deiminase, EC 3.5.3.6
   L-Arginine + H2O => L-Citrulline + Ammonium  (cytosol)
   Genes: WP_093918649.1

21. 3,5-cyclic-nucleotide phosphodiesterase
   H2O + Cyclic diguanosine monophosphate => H+ + 5-Phosphoguanylyl(3->5)guanosine  (cytosol)
   Genes: WP_093919318.1 or WP_093921032.1 or WP_093921151.1

22. 2,4-dihydroxyhept-2-ene-1,7-dioic acid aldolase, EC 4.1.2.52
   2,4-Dihydroxyhept-2-enedioate => Pyruvate + Succinic semialdehyde  (cytosol)

23. D(-)-tartrate dehydratase, EC 4.2.1.81
   D-tartrate => H2O + Oxaloacetate  (cytosol)
   Genes: WP_093920525.1

24. L-fucose isomerase, EC 5.3.1.3
   L-Fucose <=> L-fuculose  (cytosol)
   Genes: WP_093920580.1

25. L-fuculokinase, EC 2.7.1.51
   ATP + L-fuculose => ADP + L-Fuculose 1-phosphate + H+  (cytosol)

26. L-fuculose 1-phosphate aldolase, EC 4.1.2.17
   L-Fuculose 1-phosphate <=> Dihydroxyacetone phosphate + L-Lactaldehyde  (cytosol)

27. Alkaline phosphatase, EC 3.1.3.2
   Dihydroxyacetone phosphate + H2O => Dihydroxyacetone + Phosphate  (cytosol)
   Genes: WP_093918864.1

28. Glycerol-3-phosphate dehydrogenase (NADP), EC 1.1.1.94
   Glycerol 3-phosphate + Nicotinamide adenine dinucleotide phosphate <=> Dihydroxyacetone phosphate + H+ + Nicotinamide adenine dinucleotide phosphate - reduced  (cytosol)
   Genes: WP_093918712.1

29. Rhamnulose-1-phosphate aldolase, EC 4.1.2.19
   L-Rhamnulose 1-phosphate <=> Dihydroxyacetone phosphate + L-Lactaldehyde  (cytosol)

30. Tagatose-bisphosphate aldolase, EC 4.1.2.40
   D-Tagatose 1,6-biphosphate <=> Dihydroxyacetone phosphate + Glyceraldehyde 3-phosphate  (cytosol)

31. Lactaldehyde dehydrogenase, EC 1.2.1.22
   H2O + L-Lactaldehyde + Nicotinamide adenine dinucleotide => 2 H+ + L-Lactate + Nicotinamide adenine dinucleotide - reduced  (cytosol)

32. Beta-fructofuranosidase, EC 3.2.1.26
   H2O + Sucrose 6-phosphate => D-Fructose + D-Glucose 6-phosphate  (cytosol)

33. Phosphoglucomutase, EC 5.4.2.5
   D-Glucose 1-phosphate <=> D-Glucose 6-phosphate  (cytosol)
   Genes: WP_093918984.1 or WP_093919254.1 or WP_093920408.1

34. A-galactosidase (melibiose), EC 3.2.1.22
   H2O + Melibiose => D-Galactose + D-Glucose  (cytosol)
   Genes: WP_093918528.1 or WP_093921227.1 or WP_093921702.1

35. Galactokinase, EC 2.7.1.6
   ATP + D-Galactose <=> ADP + Alpha-D-Galactose 1-phosphate + H+  (cytosol)
   Genes: WP_093920650.1

36. UDPglucose--hexose-1-phosphate uridylyltransferase, EC 2.7.7.12
   Alpha-D-Galactose 1-phosphate + UDPglucose <=> D-Glucose 1-phosphate + UDPgalactose  (cytosol)
   Genes: WP_093920651.1

37. UDPglucose 4-epimerase, EC 5.1.3.2
   UDPglucose <=> UDPgalactose  (cytosol)
   Genes: WP_093917838.1 or WP_093918228.1 or WP_093918539.1 or WP_093921305.1

38. Galactitol-1-phosphate dehydrogenase, EC 1.1.1.251, 1.1.1.
   Galactitol 1-phosphate + Nicotinamide adenine dinucleotide <=> H+ + Nicotinamide adenine dinucleotide - reduced + D-Tagatose 6-phosphate  (cytosol)

39. Phosphofructokinase, EC 2.7.1.56
   ATP + D-Tagatose 6-phosphate => ADP + H+ + D-Tagatose 1,6-biphosphate  (cytosol)
   Genes: WP_093919020.1 or WP_093921413.1

40. Glucuronate isomerase (D-glucuronate), EC 5.3.1.12
   D-Glucuronate <=> D-Fructuronate  (cytosol)
   Genes: WP_093920514.1

41. Mannonate oxidoreductase, EC 1.1.1.57
   D-Mannonate + Nicotinamide adenine dinucleotide <=> D-Fructuronate + H+ + Nicotinamide adenine dinucleotide - reduced  (cytosol)

42. Glucuronate isomerase (D-galacturonate), EC 5.3.1.12
   D-Galacturonate <=> D-Tagaturonate  (cytosol)
   Genes: WP_093920514.1

43. Tagaturonate reductase, EC 1.1.1.58
   D-Altronate + Nicotinamide adenine dinucleotide <=> H+ + Nicotinamide adenine dinucleotide - reduced + D-Tagaturonate  (cytosol)
   Genes: WP_093920403.1

44. Hydroxypyruvate isomerase, EC 5.3.1.22
   Hydroxypyruvate <=> 2-Hydroxy-3-oxopropanoate  (cytosol)
   Genes: WP_093918144.1

45. Hydroxypyruvate reductase (NADH), EC 1.1.1.81
   H+ + Hydroxypyruvate + Nicotinamide adenine dinucleotide - reduced => (R)-Glycerate + Nicotinamide adenine dinucleotide  (cytosol)
   Genes: WP_093919605.1 or WP_093919628.1 or WP_093920001.1

46. Ketoinositol reductase
   Myo-Inositol + Nicotinamide adenine dinucleotide phosphate <=> H+ + Nicotinamide adenine dinucleotide phosphate - reduced + 2-Inosose  (cytosol)
   Genes: WP_093918083.1 or WP_093921447.1

47. B-galactosidase, EC 3.2.1.23
   H2O + Lactose => D-Galactose + D-Glucose  (cytosol)
   Genes: WP_093917894.1 or WP_093920909.1 or WP_093921120.1

48. B-galactosidase, EC 3.2.1.23
   H2O + Lactose => D-Galactose + D-Glucose  (periplasm)
   Genes: WP_093918155.1 or WP_093921120.1

49. Lyxose isomerase, EC 5.3.1.-
   L-Lyxose => L-Xylulose  (cytosol)
   Genes: WP_093921328.1

50. L-xylulokinase, EC 2.7.1.53
   ATP + L-Xylulose => ADP + H+ + L-Xylulose 5-phosphate  (cytosol)
   Genes: WP_093920500.1

51. L-xylulose 5-phosphate 3-epimerase, EC 5.1.3.22
   L-Xylulose 5-phosphate => L-Ribulose 5-phosphate  (cytosol)

52. Methylmalonyl-CoA mutase
   Succinyl-CoA => (S)-Methylmalonyl-CoA  (cytosol)
   Genes: WP_093918544.1

53. Methylmalonyl-CoA epimerase, EC 5.1.99.1
   (R)-Methylmalonyl-CoA <=> (S)-Methylmalonyl-CoA  (cytosol)
   Genes: WP_093920620.1

54. Methylmalonyl-CoA mutase, EC 5.4.99.2
   Succinyl-CoA => (R)-Methylmalonyl-CoA  (cytosol)
   Genes: WP_093918544.1 or (WP_093918544.1 and WP_093918692.1)

55. D-mannonate hydrolyase, EC 4.2.1.8
   D-Mannonate => 2-Dehydro-3-deoxy-D-gluconate + H2O  (cytosol)
   Genes: WP_093919334.1 or WP_093919689.1

56. 2-Oxobutanoate formate lyase, EC 2.3.1.54
   2-Oxobutanoate + Coenzyme A => Formate + Propanoyl-CoA  (cytosol)
   Genes: WP_093919487.1 and WP_093919488.1

57. Pyruvate synthase
   2-Oxobutanoate + Coenzyme A + Ferredoxin (oxidized form 4:2) <=> CO2 + H+ + Propanoyl-CoA + Ferredoxin (reduced form 4:2)  (cytosol)
   Genes: WP_093921706.1 and WP_093921707.1 and WP_093921708.1 and WP_093921709.1

58. 4-methyl-2-oxopentaoate dehydrogenase (ferredoxin)
   4-Methyl-2-oxopentanoate + Coenzyme A + Ferredoxin (oxidized form 4:2) <=> CO2 + H+ + Isovaleryl-CoA + Ferredoxin (reduced form 4:2)  (cytosol)
   Genes: WP_093921706.1 and WP_093921707.1 and WP_093921708.1 and WP_093921709.1

59. 3-methyl-2-oxobutanoate dehydrogenase (ferredoxin)
   3-Methyl-2-oxobutanoate + Coenzyme A + Ferredoxin (oxidized form 4:2) <=> CO2 + H+ + Isobutyryl-CoA + Ferredoxin (reduced form 4:2)  (cytosol)
   Genes: WP_093921706.1 and WP_093921707.1 and WP_093921708.1 and WP_093921709.1

60. 3-methyl-2-oxopentanoate dehydrogenase (ferredoxin)
   (S)-3-Methyl-2-oxopentanoate + Coenzyme A + Ferredoxin (oxidized form 4:2) <=> CO2 + H+ + 2-Methylbutanoyl-CoA + Ferredoxin (reduced form 4:2)  (cytosol)
   Genes: WP_093921706.1 and WP_093921707.1 and WP_093921708.1 and WP_093921709.1

61. Phosphate acetyltransferase, EC 2.3.1.8
   Phosphate + Propanoyl-CoA => Coenzyme A + Propanoyl phosphate  (cytosol)
   Genes: WP_093920544.1

62. Propionate kinase, EC 2.7.2.15
   ADP + Propanoyl phosphate <=> ATP + Propionate (n-C3:0)  (cytosol)
   Genes: WP_093920543.1

63. Acetate-CoA ligase (ADP-forming), EC 6.2.1.13
   ATP + Coenzyme A + Propionate (n-C3:0) => ADP + Phosphate + Propanoyl-CoA  (cytosol)
   Genes: WP_093919086.1

64. Phenylacetate-CoA ligase, EC 6.2.1.30
   ATP + Coenzyme A + Phenylacetic acid => AMP + Phenylacetyl-CoA + Diphosphate  (cytosol)
   Genes: WP_093921715.1

65. Phosphomannomutase, EC 5.4.2.8
   D-Mannose 1-phosphate <=> D-Mannose 6-phosphate  (cytosol)
   Genes: WP_093918936.1 or WP_093920261.1

66. Mannose 6-phosphate phosphatase
   H2O + D-Mannose 6-phosphate => D-Mannose + Phosphate  (cytosol)
   Genes: WP_093919705.1 or WP_093919944.1

67. Hexokinase (D-mannose:ATP), EC 2.7.1.7
   ATP + D-Mannose => ADP + H+ + D-Mannose 6-phosphate  (cytosol)

68. Phosphopentomutase 2 (deoxyribose), EC 5.4.2.7
   2-Deoxy-D-ribose 1-phosphate <=> 2-Deoxy-D-ribose 5-phosphate  (cytosol)

69. Deoxyribose-phosphate aldolase, EC 4.1.2.4
   2-Deoxy-D-ribose 5-phosphate => Acetaldehyde + Glyceraldehyde 3-phosphate  (cytosol)
   Genes: WP_093918010.1

70. L-rhamnose isomerase, EC 5.3.1.14
   L-Rhamnose <=> L-Rhamnulose  (cytosol)
   Genes: WP_093921328.1

71. Rhamnulokinase, EC 2.7.1.5
   ATP + L-Rhamnulose => ADP + H+ + L-Rhamnulose 1-phosphate  (cytosol)
   Genes: WP_093920536.1

72. Trehalose-6-phosphate hydrolase, EC 3.2.1.93
   H2O + Alpha,alpha'-Trehalose 6-phosphate => D-Glucose 6-phosphate + D-Glucose  (cytosol)
   Genes: WP_093918066.1

73. Xylose isomerase, EC 5.3.1.5
   D-Xylose <=> D-Xylulose  (cytosol)
   Genes: WP_093918836.1

74. Xylulokinase, EC 2.7.1.17
   ATP + D-Xylulose => ADP + H+ + D-Xylulose 5-phosphate  (cytosol)
   Genes: WP_093918838.1 or WP_093920500.1

75. Amylomaltase (maltotriose), EC 2.4.1.25
   Maltose + Maltotriose => D-Glucose + Maltotetraose  (cytosol)
   Genes: WP_093921379.1

76. Amylomaltase (maltotetraose), EC 2.4.1.25
   Maltose + Maltotetraose => D-Glucose + Maltopentaose  (cytosol)
   Genes: WP_093921379.1

77. Amylomaltase (maltopentaose), EC 2.4.1.25
   Maltose + Maltopentaose => D-Glucose + Maltohexaose  (cytosol)
   Genes: WP_093921379.1

78. Amylomaltase (maltohexaose), EC 2.4.1.25
   Maltose + Maltohexaose => D-Glucose + Maltoheptaose  (cytosol)
   Genes: WP_093921379.1

79. Maltodextrin glucosidase (maltoheptaose), EC 3.2.1.20
   H2O + Maltoheptaose => D-Glucose + Maltohexaose  (cytosol)
   Genes: WP_093918066.1 or WP_093921702.1

80. Maltodextrin glucosidase (maltohexaose), EC 3.2.1.20
   H2O + Maltohexaose => D-Glucose + Maltopentaose  (cytosol)
   Genes: WP_093918066.1 or WP_093921702.1

81. Maltodextrin glucosidase (maltopentaose), EC 3.2.1.74
   H2O + Maltopentaose => D-Glucose + Maltotetraose  (cytosol)
   Genes: WP_093918066.1 or WP_093921702.1

82. Maltodextrin glucosidase (maltotetraose)
   H2O + Maltotetraose => D-Glucose + Maltotriose  (cytosol)
   Genes: WP_093918066.1 or WP_093918068.1 or WP_093921702.1

83. Maltodextrin glucosidase (maltotriose), EC 3.2.1.20
   H2O + Maltotriose => D-Glucose + Maltose  (cytosol)
   Genes: WP_093918066.1 or WP_093918068.1 or WP_093921702.1

84. Maltose trehalose isomerase, EC 5.4.99.16
   Trehalose <=> Maltose  (cytosol)
   Genes: WP_093918066.1

85. Maltooligosyltrehalose synthase (maltopentaose)
   Maltopentaose => Maltotriosyltrehalose  (cytosol)

86. Maltooligosyltrehalose trehalohydrolase (maltotriosyltrehalose)
   H2O + Maltotriosyltrehalose => Maltotriose + Trehalose  (cytosol)
   Genes: WP_093918077.1

87. Maltooligosyltrehalose synthase (maltoheptaose)
   Maltoheptaose => Maltopentaosyltrehalose  (cytosol)

88. Maltooligosyltrehalose trehalohydrolase (maltopentaosyltrehalose)
   H2O + Maltopentaosyltrehalose => Maltopentaose + Trehalose  (cytosol)
   Genes: WP_093918077.1

89. Glycerol-3-phosphatase, EC 3.1.3.21
   Glycerol 3-phosphate + H2O => Glycerol + Phosphate  (cytosol)
   Genes: WP_093919705.1

90. Glycerol kinase, EC 2.7.1.30
   ATP + Glycerol => ADP + Glycerol 3-phosphate + H+  (cytosol)
   Genes: WP_093919380.1 or WP_093919382.1

91. Ribose 5-phosphate phosphatase
   H2O + Alpha-D-Ribose 5-phosphate => Phosphate + D-Ribose  (cytosol)
   Genes: WP_093919705.1

92. Ribokinase, EC 2.7.1.15
   ATP + D-Ribose => ADP + H+ + Alpha-D-Ribose 5-phosphate  (cytosol)
   Genes: WP_093918566.1 or WP_093919451.1

Subsystem: Alternate Carbon Metabolism